Inorganic Ion Transport and Metabolism in Streptomyces lividans TK24
Subsystem of Streptomyces lividans TK24 (jmcamza/biotech-strains-gems), a genome-scale metabolic model of Streptomyces lividans TK24. It holds 40 reactions and 22 genes.
The model file names no subsystems; reactions are grouped by the subsystem or pathway that their identifiers have in BiGG, VMH, KEGG or MetaCyc, so a group may be only a fragment of its pathway.

1. Arsenate reductase (ASR), EC 1.20.4.1
   Arsenate + 2 Reduced glutathione -> Arsenite + Oxidized glutathione + H2O  (cytosol)
   Genes: WP_030870914.1

2. Chloride transport out via proton antiport (2:1) (periplasm) (CLt3_2pp)
   H+ [cytosol] + 2 Chloride [periplasm] -> 2 Chloride [cytosol] + H+ [periplasm]

3. Cobalt (Co+2) ABC transporter (periplasm) (COBALT2abcpp)
   ATP [cytosol] + Co2+ [cytosol] + H2O [cytosol] -> ADP [cytosol] + H+ [cytosol] + Phosphate [cytosol] + Co2+ [periplasm]
   Genes: WP_003978713.1 or WP_016327735.1

4. Cobalt (Co+2) transport out via proton antiport (periplasm) (COBALT2t3pp)
   Co2+ [cytosol] + H+ [periplasm] -> H+ [cytosol] + Co2+ [periplasm]
   Genes: WP_003972246.1 or WP_003976028.1

5. Copper (Cu+2) ABC transporter (periplasm) (CU2abcpp), EC 3.6.3.4
   ATP [cytosol] + Cu2+ [cytosol] + H2O [cytosol] -> ADP [cytosol] + H+ [cytosol] + Phosphate [cytosol] + Cu2+ [periplasm]
   Genes: WP_003978713.1

6. FMNH2-dependent monooxygenase (butanesulfonate) (FDMO4), EC 1.14.14.5
   Butanesulfonate + Reduced FMN + O2 -> Butanal + FMN + H+ + H2O + Sulfite  (cytosol)

7. Fe-enterobactin transport via ABC system (periplasm) (FEENTERabcpp), EC 3.6.3.34
   ATP [cytosol] + H2O [cytosol] + Fe-enterobactin [periplasm] -> ADP [cytosol] + Fe-enterobactin [cytosol] + H+ [cytosol] + Phosphate [cytosol]

8. Enterochelin Esterase (Fe containing) (ENTERES2)
   Fe-enterobactin + 3 H2O -> 3 2,3-dihydroxybenzoylserine + Fe3+ + 3 H+  (cytosol)
   Genes: WP_003978375.1

9. Fe-enterobactin reduction (Fe(III)-unloading) (FEENTERR2)
   2 Fe-enterobactin + Reduced FMN -> 2 Enterochelin + 2 Fe2+ + FMN + 2 H+  (cytosol)

10. Enterochelin Esterase (ENTERES), EC 3.1.1
   Enterochelin + 3 H2O -> 3 2,3-dihydroxybenzoylserine + 3 H+  (cytosol)
   Genes: WP_003978375.1

11. Enterobactin hydrolase (ENTERH)
   Enterochelin + H2O -> 2-3-dihydroxybenzoylserine trimer  (cytosol)
   Genes: WP_003978375.1

12. 23DHBS polymer hydrolase (DHBZS3H)
   H2O + 2-3-dihydroxybenzoylserine trimer -> 2,3-dihydroxybenzoylserine + 2-3-dihydroxybenzoylserine dimer  (cytosol)

13. 23DHBS polymer hydrolase (DHBZS2H)
   H2O + 2-3-dihydroxybenzoylserine dimer -> 2 2,3-dihydroxybenzoylserine  (cytosol)

14. Iron (Fe+2) transport out via proton antiport (periplasm) (FE2t3pp)
   Fe2+ [cytosol] + H+ [periplasm] -> H+ [cytosol] + Fe2+ [periplasm]
   Genes: WP_003976028.1

15. Iron (II) transport via ABC system (periplasm) (FE2abcpp)
   ATP [cytosol] + H2O [cytosol] + Fe2+ [periplasm] -> ADP [cytosol] + Fe2+ [cytosol] + H+ [cytosol] + Phosphate [cytosol]
   Genes: WP_003978722.1

16. Enterochelin transport (secretion periplasm) (FEENTERtex)
   Enterochelin [periplasm] + H+ [periplasm] -> H+ [cytosol] + Enterochelin [extracellular space]

17. Mercury (Hg+2) ABC transporter (periplasm) (HG2abcpp)
   ATP [cytosol] + H2O [cytosol] + Hg2+ [cytosol] -> ADP [cytosol] + H+ [cytosol] + Phosphate [cytosol] + Hg2+ [periplasm]
   Genes: WP_003978713.1

18. Mercury (Hg+2) transport out via proton antiport (periplasm) (HG2t3pp)
   Hg2+ [cytosol] + H+ [periplasm] -> H+ [cytosol] + Hg2+ [periplasm]
   Genes: WP_003976028.1

19. Magnesium (Mg+2) ABC transporter (ubtake, periplasm) (MG2uabcpp), EC 3.6.3.2
   ATP [cytosol] + H2O [cytosol] + Magnesium [periplasm] -> ADP [cytosol] + H+ [cytosol] + Magnesium [cytosol] + Phosphate [cytosol]
   Genes: WP_003973823.1

20. Sodium proton antiporter (H:NA is 2) (periplasm) (NAt3_2pp)
   Sodium [cytosol] + 2 H+ [periplasm] -> 2 H+ [cytosol] + Sodium [periplasm]
   Genes: WP_003975372.1

21. Sodium transport out via proton antiport (cytoplasm to periplasm) (NAt3pp)
   Sodium [cytosol] + H+ [periplasm] -> H+ [cytosol] + Sodium [periplasm]
   Genes: WP_003973048.1 or WP_003975336.1 or WP_003975632.1 or WP_003976529.1

22. Ammonia reversible transport (periplasm) (NH4tpp)
   Ammonium [periplasm] <-> Ammonium [cytosol]
   Genes: none (spontaneous)

23. Phosphate reversible transport via symport (periplasm) (PIt2rpp)
   H+ [periplasm] + Phosphate [periplasm] <-> H+ [cytosol] + Phosphate [cytosol]
   Genes: WP_003974831.1

24. Salmochelin S4 Fe III transport via ABC system periplasm (SALCHS4FEabcpp)
   ATP [cytosol] + H2O [cytosol] + Salmochelin-S4-Fe-III [periplasm] -> ADP [cytosol] + H+ [cytosol] + Phosphate [cytosol] + Salmochelin-S4-Fe-III [cytosol]

25. Salmochelin S4 Fe III reduction Fe III unloading (SALCHS4FER2)
   Reduced FMN + 2 Salmochelin-S4-Fe-III -> 2 Fe2+ + FMN + 2 H+ + 2 Salmochelin-S4  (cytosol)

26. Salmochelin S4 transport secretion periplasm (SALCHS4tex)
   H+ [periplasm] + Salmochelin-S4 [periplasm] -> H+ [cytosol] + Salmochelin-S4 [extracellular space]

27. Sulfate transport in via proton symport (periplasm to cytoplasm) (SO4t2pp)
   H+ [periplasm] + Sulfate [periplasm] -> H+ [cytosol] + Sulfate [cytosol]

28. Cadmium (Cd+2) ABC transporter (periplasm) (CD2abcpp), EC 3.6.3.46
   ATP [cytosol] + Cadmium [cytosol] + H2O [cytosol] -> ADP [cytosol] + H+ [cytosol] + Phosphate [cytosol] + Cadmium [periplasm]
   Genes: WP_003978713.1

29. Cadmium (+2) transport in via permease (no H+) (CD2tpp)
   Cadmium [periplasm] -> Cadmium [cytosol]

30. Cadmium (Cd+2) transport out via proton antiport (periplasm) (CD2t3pp)
   Cadmium [cytosol] + H+ [periplasm] -> H+ [cytosol] + Cadmium [periplasm]
   Genes: WP_003972246.1 or WP_003976028.1

31. Potassium transport in via proton symport (periplasm) (Kt2pp)
   H+ [periplasm] + Potassium [periplasm] -> H+ [cytosol] + Potassium [cytosol]
   Genes: WP_003973145.1 or WP_003975108.1

32. Potassium transport out via proton antiport (periplasm) (Kt3pp)
   Potassium [cytosol] + H+ [periplasm] -> H+ [cytosol] + Potassium [periplasm]
   Genes: WP_003976529.1

33. Manganese (Mn+2) transport out via proton antiport (periplasm) (MN2t3pp)
   Mn2+ [cytosol] + H+ [periplasm] -> H+ [cytosol] + Mn2+ [periplasm]
   Genes: WP_003972246.1 or WP_003976028.1

34. Manganese Mn2 transport via ABC system periplasm (MNabc_1), EC 3.6.3.35
   ATP [cytosol] + H2O [cytosol] + Mn2+ [periplasm] -> ADP [cytosol] + H+ [cytosol] + Mn2+ [cytosol] + Phosphate [cytosol]
   Genes: WP_003974821.1 and WP_003978391.1 and WP_016325129.1

35. Nickle (Ni+2) ABC transporter (periplasm) (NI2abcpp), EC 3.6.3.24
   ATP [cytosol] + H2O [cytosol] + Nickel [cytosol] -> ADP [cytosol] + H+ [cytosol] + Phosphate [cytosol] + Nickel [periplasm]
   Genes: WP_003978713.1

36. Nickel transport via ABC system (uptake, periplasm) (NI2uabcpp), EC 3.6.3.24
   ATP [cytosol] + H2O [cytosol] + Nickel [periplasm] -> ADP [cytosol] + H+ [cytosol] + Nickel [cytosol] + Phosphate [cytosol]
   Genes: WP_003975656.1 and WP_003975657.1 and WP_011028802.1

37. Nickle (Ni+2) transport out via proton antiport (periplasm) (NI2t3pp)
   Nickel [cytosol] + H+ [periplasm] -> H+ [cytosol] + Nickel [periplasm]
   Genes: WP_003972246.1 or WP_003976028.1

38. Zinc (Zn+2) ABC transporter, efflux (periplasm) (ZN2abcpp), EC 3.6.3.5
   ATP [cytosol] + H2O [cytosol] + Zinc [cytosol] -> ADP [cytosol] + H+ [cytosol] + Phosphate [cytosol] + Zinc [periplasm]
   Genes: WP_003978713.1

39. Zinc (Zn+2) transport via ABC system (periplasm) (ZNabcpp), EC 3.6.3.5
   ATP [cytosol] + H2O [cytosol] + Zinc [periplasm] -> ADP [cytosol] + H+ [cytosol] + Phosphate [cytosol] + Zinc [cytosol]
   Genes: WP_003974821.1 and WP_003978391.1 and WP_016325129.1

40. Zinc (Zn+2) transport out via proton antiport (periplasm) (ZN2t3pp)
   Zinc [cytosol] + H+ [periplasm] -> H+ [cytosol] + Zinc [periplasm]
   Genes: WP_003972246.1 or WP_003976028.1